Organism: Cucumis sativus
Source: PlantRegMap
Method: promoter scan with the factor's binding motif, no further support

Genes with the motif in their promoter (671):
Cucsa.000260, Cucsa.003910, Cucsa.005000, Cucsa.005380, Cucsa.005530, Cucsa.006170, Cucsa.006940, Cucsa.007830, Cucsa.011320, Cucsa.011850, Cucsa.012180, Cucsa.012520, Cucsa.012640, Cucsa.012740, Cucsa.012840, Cucsa.012850, Cucsa.013870, Cucsa.013880, Cucsa.014050, Cucsa.014720, Cucsa.017310, Cucsa.017770, Cucsa.018300, Cucsa.022890, Cucsa.023000,
Cucsa.024040, Cucsa.025170, Cucsa.026890, Cucsa.027640, Cucsa.029470, Cucsa.031220, Cucsa.031520, Cucsa.031580, Cucsa.031620, Cucsa.031800, Cucsa.031840, Cucsa.031960, Cucsa.032080, Cucsa.032270, Cucsa.032640, Cucsa.032850, Cucsa.033880, Cucsa.034810, Cucsa.036420, Cucsa.040110, Cucsa.041660, Cucsa.042230, Cucsa.042260, Cucsa.042740, Cucsa.043950,
Cucsa.044210, Cucsa.044260, Cucsa.044530, Cucsa.044660, Cucsa.045220, Cucsa.045230, Cucsa.045240, Cucsa.046090, Cucsa.046410, Cucsa.047130, Cucsa.047270, Cucsa.047380, Cucsa.047430, Cucsa.047530, Cucsa.048000, Cucsa.048020, Cucsa.049580, Cucsa.050070, Cucsa.050210, Cucsa.050950, Cucsa.051140, Cucsa.053390, Cucsa.054070, Cucsa.054230, Cucsa.055390,
Cucsa.055820, Cucsa.056200, Cucsa.056220, Cucsa.056240, Cucsa.057630, Cucsa.058040, Cucsa.060090, Cucsa.060860, Cucsa.061970, Cucsa.063160, Cucsa.063200, Cucsa.065220, Cucsa.066050, Cucsa.066110, Cucsa.066390, Cucsa.066710, Cucsa.066820, Cucsa.067200, Cucsa.067220, Cucsa.067600, Cucsa.067640, Cucsa.068350, Cucsa.069210, Cucsa.074190, Cucsa.074260,
Cucsa.074330, Cucsa.074730, Cucsa.074800, Cucsa.075280, Cucsa.075690, Cucsa.076360, Cucsa.076990, Cucsa.077440, Cucsa.077690, Cucsa.078820, Cucsa.078840, Cucsa.079180, Cucsa.079410, Cucsa.083150, Cucsa.083220, Cucsa.083570, Cucsa.083740, Cucsa.083870, Cucsa.084370, Cucsa.084390, Cucsa.084420, Cucsa.084450, Cucsa.084460, Cucsa.084910, Cucsa.085930,
Cucsa.086110, Cucsa.086230, Cucsa.086240, Cucsa.086660, Cucsa.086960, Cucsa.087010, Cucsa.087500, Cucsa.087560, Cucsa.087600, Cucsa.087690, Cucsa.087730, Cucsa.088130, Cucsa.088640, Cucsa.089180, Cucsa.090020, Cucsa.090240, Cucsa.090690, Cucsa.090980, Cucsa.091330, Cucsa.091410, Cucsa.091730, Cucsa.091880, Cucsa.092370, Cucsa.094180, Cucsa.094220,
Cucsa.094490, Cucsa.094560, Cucsa.094570, Cucsa.094620, Cucsa.095310, Cucsa.095570, Cucsa.095630, Cucsa.096150, Cucsa.096240, Cucsa.096250, Cucsa.096530, Cucsa.097080, Cucsa.097290, Cucsa.097540, Cucsa.098370, Cucsa.098700, Cucsa.098820, Cucsa.099450, Cucsa.100070, Cucsa.100470, Cucsa.100860, Cucsa.100870, Cucsa.100880, Cucsa.100970, Cucsa.101020,
Cucsa.101090, Cucsa.101140, Cucsa.101810, Cucsa.103060, Cucsa.103360, Cucsa.103420, Cucsa.103880, Cucsa.103900, Cucsa.104330, Cucsa.104500, Cucsa.104820, Cucsa.104990, Cucsa.105570, Cucsa.106530, Cucsa.106710, Cucsa.106740, Cucsa.106860, Cucsa.106970, Cucsa.107080, Cucsa.108220, Cucsa.109750, Cucsa.109790, Cucsa.109840, Cucsa.110010, Cucsa.110030,
Cucsa.111190, Cucsa.111430, Cucsa.111830, Cucsa.112090, Cucsa.112400, Cucsa.112410, Cucsa.112550, Cucsa.112620, Cucsa.112630, Cucsa.112760, Cucsa.112870, Cucsa.113020, Cucsa.113070, Cucsa.113360, Cucsa.113540, Cucsa.114720, Cucsa.114970, Cucsa.116350, Cucsa.116710, Cucsa.118220, Cucsa.118380, Cucsa.118670, Cucsa.118800, Cucsa.118890, Cucsa.119140,
Cucsa.119190, Cucsa.119640, Cucsa.119670, Cucsa.120580, Cucsa.122090, Cucsa.122140, Cucsa.123340, Cucsa.123460, Cucsa.123710, Cucsa.123940, Cucsa.124410, Cucsa.124440, Cucsa.125360, Cucsa.125390, Cucsa.125490, Cucsa.125750, Cucsa.126090, Cucsa.126240, Cucsa.126740, Cucsa.126970, Cucsa.127130, Cucsa.127860, Cucsa.128110, Cucsa.128180, Cucsa.128880,
Cucsa.129210, Cucsa.129290, Cucsa.129310, Cucsa.129330, Cucsa.129590, Cucsa.130250, Cucsa.130280, Cucsa.130350, Cucsa.130620, Cucsa.130660, Cucsa.132450, Cucsa.133010, Cucsa.133400, Cucsa.134350, Cucsa.134420, Cucsa.134610, Cucsa.134850, Cucsa.135350, Cucsa.135400, Cucsa.135500, Cucsa.135550, Cucsa.135730, Cucsa.136320, Cucsa.137720, Cucsa.141650,
Cucsa.141780, Cucsa.142440, Cucsa.142450, Cucsa.142730, Cucsa.143410, Cucsa.143450, Cucsa.144010, Cucsa.144180, Cucsa.144310, Cucsa.144320, Cucsa.144440, Cucsa.145050, Cucsa.147650, Cucsa.147730, Cucsa.147740, Cucsa.148060, Cucsa.148100, Cucsa.148160, Cucsa.148540, Cucsa.148570, Cucsa.149770, Cucsa.149960, Cucsa.150020, Cucsa.151180, Cucsa.157010,
Cucsa.157530, Cucsa.158080, Cucsa.158140, Cucsa.158260, Cucsa.158320, Cucsa.159090, Cucsa.160450, Cucsa.160830, Cucsa.160970, Cucsa.162030, Cucsa.162800, Cucsa.163190, Cucsa.163730, Cucsa.165010, Cucsa.165150, Cucsa.165390, Cucsa.165650, Cucsa.165760, Cucsa.165860, Cucsa.165930, Cucsa.167030, Cucsa.167400, Cucsa.167420, Cucsa.167430, Cucsa.167550,
Cucsa.167580, Cucsa.168370, Cucsa.168600, Cucsa.170140, Cucsa.170700, Cucsa.170710, Cucsa.172930, Cucsa.173510, Cucsa.174730, Cucsa.175390, Cucsa.175580, Cucsa.175660, Cucsa.175920, Cucsa.176540, Cucsa.176900, Cucsa.177320, Cucsa.177500, Cucsa.180130, Cucsa.180420, Cucsa.180640, Cucsa.180730, Cucsa.181030, Cucsa.181130, Cucsa.183300, Cucsa.184510,
Cucsa.185310, Cucsa.187710, Cucsa.188690, Cucsa.191880, Cucsa.192590, Cucsa.192640, Cucsa.192940, Cucsa.193020, Cucsa.193070, Cucsa.193210, Cucsa.194170, Cucsa.194320, Cucsa.194340, Cucsa.194360, Cucsa.195090, Cucsa.195730, Cucsa.196330, Cucsa.196440, Cucsa.197530, Cucsa.197700, Cucsa.198530, Cucsa.198650, Cucsa.198840, Cucsa.199080, Cucsa.199930,
Cucsa.200430, Cucsa.201130, Cucsa.201510, Cucsa.202240, Cucsa.202510, Cucsa.203800, Cucsa.204420, Cucsa.205040, Cucsa.205210, Cucsa.205460, Cucsa.205530, Cucsa.207570, Cucsa.208330, Cucsa.212680, Cucsa.212860, Cucsa.213120, Cucsa.218250, Cucsa.218410, Cucsa.218650, Cucsa.218960, Cucsa.219060, Cucsa.219340, Cucsa.219570, Cucsa.219670, Cucsa.220090,
Cucsa.227600, Cucsa.228170, Cucsa.228370, Cucsa.228480, Cucsa.229260, Cucsa.231980, Cucsa.232660, Cucsa.232830, Cucsa.234220, Cucsa.235650, Cucsa.236420, Cucsa.236500, Cucsa.236910, Cucsa.237010, Cucsa.237410, Cucsa.237440, Cucsa.237450, Cucsa.238510, Cucsa.239250, Cucsa.239410, Cucsa.239490, Cucsa.240450, Cucsa.240560, Cucsa.240690, Cucsa.241010,
Cucsa.241590, Cucsa.242040, Cucsa.242120, Cucsa.242250, Cucsa.242390, Cucsa.242740, Cucsa.244210, Cucsa.245590, Cucsa.245840, Cucsa.250920, Cucsa.251010, Cucsa.251260, Cucsa.251330, Cucsa.251490, Cucsa.251690, Cucsa.252420, Cucsa.252660, Cucsa.252700, Cucsa.252750, Cucsa.254130, Cucsa.254560, Cucsa.254590, Cucsa.254900, Cucsa.255610, Cucsa.255900,
Cucsa.256130, Cucsa.256490, Cucsa.256560, Cucsa.256630, Cucsa.256670, Cucsa.257150, Cucsa.257180, Cucsa.257200, Cucsa.257250, Cucsa.257420, Cucsa.257710, Cucsa.258110, Cucsa.258640, Cucsa.259220, Cucsa.259300, Cucsa.259480, Cucsa.259580, Cucsa.259620, Cucsa.259630, Cucsa.259850, Cucsa.259860, Cucsa.260920, Cucsa.265700, Cucsa.265770, Cucsa.267270,
Cucsa.268960, Cucsa.271090, Cucsa.271350, Cucsa.271820, Cucsa.272120, Cucsa.272160, Cucsa.273140, Cucsa.273160, Cucsa.273170, Cucsa.273290, Cucsa.273330, Cucsa.273340, Cucsa.273790, Cucsa.273840, Cucsa.275570, Cucsa.275850, Cucsa.277160, Cucsa.277250, Cucsa.277650, Cucsa.280240, Cucsa.280400, Cucsa.280530, Cucsa.280570, Cucsa.280610, Cucsa.280620,
Cucsa.281180, Cucsa.281470, Cucsa.281980, Cucsa.283360, Cucsa.283520, Cucsa.283540, Cucsa.283700, Cucsa.283830, Cucsa.283920, Cucsa.284060, Cucsa.284260, Cucsa.284290, Cucsa.284320, Cucsa.284430, Cucsa.285150, Cucsa.285750, Cucsa.285760, Cucsa.286130, Cucsa.286440, Cucsa.286560, Cucsa.287220, Cucsa.288680, Cucsa.288780, Cucsa.291630, Cucsa.292550,
Cucsa.298360, Cucsa.298430, Cucsa.299450, Cucsa.300860, Cucsa.301490, Cucsa.301790, Cucsa.302740, Cucsa.302950, Cucsa.303350, Cucsa.303380, Cucsa.303690, Cucsa.303830, Cucsa.304000, Cucsa.304180, Cucsa.304190, Cucsa.304690, Cucsa.306720, Cucsa.306740, Cucsa.306990, Cucsa.307450, Cucsa.307920, Cucsa.310930, Cucsa.311120, Cucsa.311610, Cucsa.311720,
Cucsa.311920, Cucsa.311980, Cucsa.312260, Cucsa.312320, Cucsa.312430, Cucsa.312600, Cucsa.312720, Cucsa.312750, Cucsa.313890, Cucsa.316590, Cucsa.316850, Cucsa.318800, Cucsa.319620, Cucsa.319780, Cucsa.320160, Cucsa.321040, Cucsa.321940, Cucsa.321990, Cucsa.322050, Cucsa.322300, Cucsa.322310, Cucsa.322430, Cucsa.322590, Cucsa.322890, Cucsa.322900,
Cucsa.325710, Cucsa.325740, Cucsa.327760, Cucsa.330570, Cucsa.332030, Cucsa.334710, Cucsa.335540, Cucsa.336940, Cucsa.337000, Cucsa.337320, Cucsa.337370, Cucsa.339050, Cucsa.339130, Cucsa.339350, Cucsa.339670, Cucsa.339910, Cucsa.339930, Cucsa.340120, Cucsa.341230, Cucsa.341280, Cucsa.342080, Cucsa.342250, Cucsa.342580, Cucsa.342700, Cucsa.343240,
Cucsa.345790, Cucsa.345800, Cucsa.345820, Cucsa.348750, Cucsa.348840, Cucsa.348890, Cucsa.349710, Cucsa.349840, Cucsa.350840, Cucsa.352260, Cucsa.352300, Cucsa.353070, Cucsa.353320, Cucsa.353330, Cucsa.355610, Cucsa.355830, Cucsa.356000, Cucsa.356630, Cucsa.357540, Cucsa.359420, Cucsa.359680, Cucsa.360090, Cucsa.362140, Cucsa.362350, Cucsa.362620,
Cucsa.362640, Cucsa.362960, Cucsa.363470, Cucsa.363610, Cucsa.363770, Cucsa.363800, Cucsa.364120, Cucsa.364360, Cucsa.364820, Cucsa.364830, Cucsa.365370, Cucsa.365450, Cucsa.365620, Cucsa.365810, Cucsa.367300, Cucsa.368640, Cucsa.369700, Cucsa.370300, Cucsa.374660, Cucsa.374750, Cucsa.377320, Cucsa.377810, Cucsa.378830, Cucsa.379660, Cucsa.381290,
Cucsa.381890, Cucsa.383230, Cucsa.383330, Cucsa.383890, Cucsa.385380, Cucsa.385410, Cucsa.386700, Cucsa.386780, Cucsa.388090, Cucsa.388170, Cucsa.388220, Cucsa.388450, Cucsa.388670, Cucsa.388730, Cucsa.391520, Cucsa.394940, Cucsa.395000, Cucsa.395510, Cucsa.395780, Cucsa.395920, Cucsa.397930

Regulon: Cucsa.164580 targets
